S-adenosyl-L-methionine biosynthesis in Borrelia crocidurae DOU

Class: Amino-acid biosynthesis. Proteins placed by automatic annotation (unreviewed entries).

Sub-pathway: S-adenosyl-L-methionine from L-methionine
Step 1 of 1: methionine adenosyltransferase (EC 2.5.1.6). Genes: metK (BCD_0376, W5SHR1)
  L-methionine + ATP + H2O = S-adenosyl-L-methionine + phosphate + diphosphate [RHEA:21080]
